Galactose metabolism in unclassified Gordonibacter (metagenomic species pangenome msp_1140)
Subsystem of Gut microbiome atlas model msp_1140, a genome-scale metabolic model of unclassified Gordonibacter (metagenomic species pangenome msp_1140). It holds 11 reactions.
The model file names no subsystems; reactions are grouped by the subsystem or pathway that their identifiers have in BiGG, VMH, KEGG or MetaCyc, so a group may be only a fragment of its pathway.

reaction | equation | compartment | EC | gene rule | PMID
rxn00214: UDPglucose 4-epimerase | UDP-glucose <=> UDP-galactose | cytosol | 5.1.3.2 | - | -
rxn00358: UDP-D-galactopyranose furanomutase | UDP-galactose <=> UDP-D-galacto-1,4-furanose | cytosol | 5.4.99.9 | - | -
rxn00819: Galactosylglycerol galactohydrolase | H2O + Galactosylglycerol => Glycerol + Galactose | cytosol | 3.2.1.22 | - | -
rxn00890: 1-alpha-D-Galactosyl-myo-inositol galactohydrolase | H2O + Galactinol => Galactose + L-Inositol | cytosol | 3.2.1.22 | - | -
rxn00977: Epimelibiose galactohydrolase | H2O + Epimelibiose => Galactose + D-Mannose | cytosol | 3.2.1.22 | - | -
rxn02093: Melibiitol galactohydrolase | H2O + Melibiitol => Galactose + Sorbitol | cytosol | 3.2.1.22 | - | -
rxn02314: ATP:D-tagatose-6-phosphate 1-phosphotransferase | ATP + D-Tagatose 6-phosphate => ADP + D-Tagatose 1,6-biphosphate | cytosol | 2.7.1.11, 2.7.1.144, 2.7.1.145, 2.7.1.56 | - | -
rxn02596: a-galactosidase (stachyose) | H2O + Stachyose => Galactose + Melitose | cytosol | 3.2.1.22 | - | -
rxn00818: Raffinose galactohydrolase | H2O + Melitose => Sucrose + Galactose | cytosol | 3.2.1.22 | - | -
rxn03838 | H2O + Manninotriose => Galactose + Melibiose | cytosol | 3.2.1.22 | - | -
rxn00817: alpha-D-Glucoside glucohydrolase | H2O + Melibiose => D-Glucose + Galactose | cytosol | 3.2.1.20, 3.2.1.22 | - | -